A KEGG organism pathway
Organism: Wolbachia endosymbiont of Aedes albopictus (Prokaryotes > Bacteria > Alphaproteobacteria > Wolbachia)
Projected from a reference pathway through KEGG orthologs, so not all of it need apply to this organism.

Genes:
  dnaQ (NHG98_01990): DNA polymerase III subunit epsilon [K02342; EC 2.7.7.7]
  dnaE (NHG98_04005): DNA polymerase III subunit alpha [K02337; EC 2.7.7.7]
  dnaX (NHG98_00830): DNA polymerase III subunit gamma/tau [K02343; EC 2.7.7.7]
  NHG98_05690: DNA polymerase III subunit delta' [K02341; EC 2.7.7.7]
  holA (NHG98_04145): DNA polymerase III subunit delta [K02340; EC 2.7.7.7]
  dnaN (NHG98_05975): DNA polymerase III subunit beta [K02338; EC 2.7.7.7]
  NHG98_03390: replicative DNA helicase [K02314; EC 5.6.2.3]
  NHG98_06250: DnaB-like helicase C-terminal domain-containing protein [K02314; EC 5.6.2.3]
  dnaG (NHG98_03025): DNA primase [K02316; EC 2.7.7.101]
  ssb (NHG98_03515): single-stranded DNA-binding protein [K03111]
  rnhA (NHG98_05275): ribonuclease HI [K03469; EC 3.1.26.4]
  NHG98_04785: ribonuclease HII [K03470; EC 3.1.26.4]
  ligA (NHG98_03505): NAD-dependent DNA ligase LigA [K01972; EC 6.5.1.2]

This pathway is DNA replication - Wolbachia endosymbiont of Aedes albopictus.
KEGG pathway weq03030
Class: Genetic Information Processing > Replication and repair

A complex network of interacting proteins and enzymes is required for DNA replication. Generally, DNA replication follows a multistep enzymatic pathway. At the DNA replication fork, a DNA helicase (DnaB or MCM complex) precedes the DNA synthetic machinery and unwinds the duplex parental DNA in cooperation with the SSB or RPA. On the leading strand, replication occurs continuously in a 5 to 3 direction, whereas on the lagging strand, DNA replication occurs discontinuously by synthesis and joining of short Okazaki fragments. In prokaryotes, the leading strand replication apparatus consists of a DNA polymerase (pol III core), a sliding clamp (beta), and a clamp loader (gamma delta complex). The DNA primase (DnaG) is needed to form RNA primers. Normally, during replication of the lagging-strand DNA template, an RNA primer is removed either by an RNase H or by the 5 to 3 exonuclease activity of DNA pol I, and the DNA ligase joins the Okazaki fragments. In eukaryotes, three DNA polymerases (alpha, delta, and epsilon) have been identified. DNA primase forms a permanent complex with DNA polymerase alpha. PCNA and RFC function as a clamp and a clamp loader. FEN 1 and RNase H1 remove the RNA from the Okazaki fragments and DNA ligase I joins the DNA.
